# Cell cycle organisation > DNA replication > elongation > DNA-tracking platform > PCNA sliding clamp loader complex > component RFC1

Organism: Lotus japonicus
Source: MapMan bin assignment (PLAZA 5.0)

Genes assigned to this bin (1):
- Lj3g0003647

Identifier: 13.2.3.4.2.1
Parent bin: Cell cycle organisation > DNA replication > elongation > DNA-tracking platform > PCNA sliding clamp loader complex
